# Carbohydrate metabolism > starch metabolism > degradation > phosphorylation

Organism: Digitaria exilis
Source: MapMan bin assignment (PLAZA 5.0)

Carbohydrate metabolism > starch metabolism > degradation > phosphorylation > glucan, water dikinase (GWD) (2):
DexiUA01G0010510, Dexi4A01G0015370

Carbohydrate metabolism > starch metabolism > degradation > phosphorylation > phosphoglucan, water dikinase (PWD) (1):
Dexi1B01G0001850

Identifier: 3.2.3.1
Parent bin: Carbohydrate metabolism > starch metabolism > degradation
Child terms with annotated genes: Carbohydrate metabolism > starch metabolism > degradation > phosphorylation > glucan, water dikinase (GWD) (2); Carbohydrate metabolism > starch metabolism > degradation > phosphorylation > phosphoglucan, water dikinase (PWD) (1)
